Organism: Physcomitrium patens
Source: MapMan bin assignment (PLAZA 5.0)

Dynamin-like protein (4):
- LOC112273490 (dynamin-related protein 3A)
- LOC112276167 (dynamin-related protein 3A)
- LOC112285894 (dynamin-related protein 3A)
- Pp3c23_1630

DRP3-recruiting factor (2):
LOC112291089, LOC112294070

Mitochondrial fission factor (2):
LOC112276233, Pp3c20_13230

Peroxisomal fission factor (6):
- LOC112295130 (peroxisomal membrane protein 11E)
- Pp3c3_15780
- LOC112294885 (peroxisomal membrane protein 11A)
- LOC112278007 (peroxisomal membrane protein 11-4)
- LOC112276890 (peroxisomal membrane protein 11-4)
- LOC112296041 (peroxisomal membrane protein 11D)

PEX11-repression factor (2):
Pp3c18_4140 Pp3c19_11080

MapMan bin: Cell cycle organisation > organelle division > mitochondrion and peroxisome division
Identifier: 13.6.2
Parent bin: Cell cycle organisation > organelle division
Child terms with annotated genes: Cell cycle organisation > organelle division > mitochondrion and peroxisome division > dynamin-like protein (DRP3) (4); Cell cycle organisation > organelle division > mitochondrion and peroxisome division > DRP3-recruiting factor (FIS1) (2); Cell cycle organisation > organelle division > mitochondrion and peroxisome division > mitochondrial fission factor (NETWORK/ELM1) (2); Cell cycle organisation > organelle division > mitochondrion and peroxisome division > peroxisomal fission factor (PEX11) (6); Cell cycle organisation > organelle division > mitochondrion and peroxisome division > PEX11-repression factor (FHA3) (2)
